A KEGG organism pathway
Organism: Fusarium venenatum (Eukaryotes > Fungi > Ascomycetes > Sordariomycetes)
Projected from a reference pathway through KEGG orthologs, so not all of it need apply to this organism.

[Reaction sequence 1]
(1) Palmitoyl-CoA => trans-Hexadec-2-enoyl-CoA. Palmitoyl-CoA + FAD <=> trans-Hexadec-2-enoyl-CoA + FADH2 (R01279, EC 1.3.3.6, 1.3.8.7). Catalysed by acyl-CoA oxidase: FVRRES_02690; acyl-CoA dehydrogenase: FVRRES_09151, FVRRES_10335.
(2) trans-Hexadec-2-enoyl-CoA <=> (S)-3-Hydroxyhexadecanoyl-CoA. (S)-3-Hydroxyhexadecanoyl-CoA <=> trans-Hexadec-2-enoyl-CoA + H2O (R04738, EC 4.2.1.17). Catalysed by enoyl-CoA hydratase: FVRRES_06180, FVRRES_10777.
(3) (S)-3-Hydroxyhexadecanoyl-CoA <=> 3-Oxopalmitoyl-CoA. (S)-3-Hydroxyhexadecanoyl-CoA + NAD+ <=> 3-Oxopalmitoyl-CoA + NADH + H+ (R04737, EC 1.1.1.35). Catalysed by 3-hydroxyacyl-CoA dehydrogenase: FVRRES_00084.
(4) 3-Oxopalmitoyl-CoA <=> Tetradecanoyl-CoA + Acetyl-CoA. Tetradecanoyl-CoA + Acetyl-CoA <=> CoA + 3-Oxopalmitoyl-CoA (R03991, EC 2.3.1.16). Catalysed by acetyl-CoA acyltransferase 1: FVRRES_04862, FVRRES_07321, FVRRES_13234.
(5) Tetradecanoyl-CoA => trans-Tetradec-2-enoyl-CoA. Tetradecanoyl-CoA + FAD <=> trans-Tetradec-2-enoyl-CoA + FADH2 (R03990, EC 1.3.3.6, 1.3.8.7). Catalysed by acyl-CoA oxidase: FVRRES_02690; acyl-CoA dehydrogenase: FVRRES_09151, FVRRES_10335.
(6) trans-Tetradec-2-enoyl-CoA <=> (S)-3-Hydroxytetradecanoyl-CoA. (S)-3-Hydroxytetradecanoyl-CoA <=> trans-Tetradec-2-enoyl-CoA + H2O (R04740, EC 4.2.1.17). Catalysed by enoyl-CoA hydratase: FVRRES_06180, FVRRES_10777.
(7) (S)-3-Hydroxytetradecanoyl-CoA <=> 3-Oxotetradecanoyl-CoA. (S)-3-Hydroxytetradecanoyl-CoA + NAD+ <=> 3-Oxotetradecanoyl-CoA + NADH (R04739, EC 1.1.1.35). Catalysed by 3-hydroxyacyl-CoA dehydrogenase: FVRRES_00084.
(8) 3-Oxotetradecanoyl-CoA <=> Lauroyl-CoA + Acetyl-CoA. Lauroyl-CoA + Acetyl-CoA <=> CoA + 3-Oxotetradecanoyl-CoA (R03858, EC 2.3.1.16). Catalysed by acetyl-CoA acyltransferase 1: FVRRES_04862, FVRRES_07321, FVRRES_13234.
(9) Lauroyl-CoA => 2-trans-Dodecenoyl-CoA. Lauroyl-CoA + FAD <=> 2-trans-Dodecenoyl-CoA + FADH2 (R03857, EC 1.3.3.6, 1.3.8.7). Catalysed by acyl-CoA oxidase: FVRRES_02690; acyl-CoA dehydrogenase: FVRRES_09151, FVRRES_10335.
(10) 2-trans-Dodecenoyl-CoA <=> (S)-3-Hydroxydodecanoyl-CoA. (S)-3-Hydroxydodecanoyl-CoA <=> 2-trans-Dodecenoyl-CoA + H2O (R04170, EC 4.2.1.17). Catalysed by enoyl-CoA hydratase: FVRRES_06180, FVRRES_10777.
(11) (S)-3-Hydroxydodecanoyl-CoA <=> 3-Oxododecanoyl-CoA. (S)-3-Hydroxydodecanoyl-CoA + NAD+ <=> 3-Oxododecanoyl-CoA + NADH + H+ (R04741, EC 1.1.1.35). Catalysed by 3-hydroxyacyl-CoA dehydrogenase: FVRRES_00084.
(12) 3-Oxododecanoyl-CoA <=> Decanoyl-CoA + Acetyl-CoA. Decanoyl-CoA + Acetyl-CoA <=> CoA + 3-Oxododecanoyl-CoA (R04742, EC 2.3.1.16). Catalysed by acetyl-CoA acyltransferase 1: FVRRES_04862, FVRRES_07321, FVRRES_13234.
(13) Decanoyl-CoA => trans-Dec-2-enoyl-CoA. Decanoyl-CoA + FAD <=> trans-Dec-2-enoyl-CoA + FADH2 (R04754, EC 1.3.3.6, 1.3.8.7). Catalysed by acyl-CoA oxidase: FVRRES_02690; acyl-CoA dehydrogenase: FVRRES_09151, FVRRES_10335.
(14) trans-Dec-2-enoyl-CoA <=> (S)-Hydroxydecanoyl-CoA. (S)-Hydroxydecanoyl-CoA <=> trans-Dec-2-enoyl-CoA + H2O (R04744, EC 4.2.1.17). Catalysed by enoyl-CoA hydratase: FVRRES_06180, FVRRES_10777.
(15) (S)-Hydroxydecanoyl-CoA <=> 3-Oxodecanoyl-CoA. (S)-Hydroxydecanoyl-CoA + NAD+ <=> 3-Oxodecanoyl-CoA + NADH + H+ (R04743, EC 1.1.1.35). Catalysed by 3-hydroxyacyl-CoA dehydrogenase: FVRRES_00084.
(16) 3-Oxodecanoyl-CoA <=> Octanoyl-CoA + Acetyl-CoA. Octanoyl-CoA + Acetyl-CoA <=> CoA + 3-Oxodecanoyl-CoA (R03778, EC 2.3.1.16). Catalysed by acetyl-CoA acyltransferase 1: FVRRES_04862, FVRRES_07321, FVRRES_13234.
(17) Octanoyl-CoA => trans-Oct-2-enoyl-CoA. Octanoyl-CoA + FAD <=> trans-Oct-2-enoyl-CoA + FADH2 (R03777, EC 1.3.3.6, 1.3.8.7). Catalysed by acyl-CoA oxidase: FVRRES_02690; acyl-CoA dehydrogenase: FVRRES_09151, FVRRES_10335.
(18) trans-Oct-2-enoyl-CoA <=> (S)-3-Hydroxyoctanoyl-CoA. (S)-3-Hydroxyoctanoyl-CoA <=> trans-Oct-2-enoyl-CoA + H2O (R04746, EC 4.2.1.17). Catalysed by enoyl-CoA hydratase: FVRRES_06180, FVRRES_10777.
(19) (S)-3-Hydroxyoctanoyl-CoA <=> 3-Oxooctanoyl-CoA. (S)-3-Hydroxyoctanoyl-CoA + NAD+ <=> 3-Oxooctanoyl-CoA + NADH + H+ (R04745, EC 1.1.1.35). Catalysed by 3-hydroxyacyl-CoA dehydrogenase: FVRRES_00084.
(20) 3-Oxooctanoyl-CoA <=> Hexanoyl-CoA + Acetyl-CoA. Hexanoyl-CoA + Acetyl-CoA <=> CoA + 3-Oxooctanoyl-CoA (R04747, EC 2.3.1.16). Catalysed by acetyl-CoA acyltransferase 1: FVRRES_04862, FVRRES_07321, FVRRES_13234.
(21) Hexanoyl-CoA => trans-Hex-2-enoyl-CoA. Hexanoyl-CoA + FAD <=> trans-Hex-2-enoyl-CoA + FADH2 (R04751, EC 1.3.3.6, 1.3.8.5, 1.3.8.7). Catalysed by acyl-CoA oxidase: FVRRES_02690; acyl-CoA dehydrogenase: FVRRES_09151, FVRRES_10335; short-chain 2-methylacyl-CoA dehydrogenase: FVRRES_13056.
(22) trans-Hex-2-enoyl-CoA <=> (S)-Hydroxyhexanoyl-CoA. (S)-Hydroxyhexanoyl-CoA <=> trans-Hex-2-enoyl-CoA + H2O (R04749, EC 4.2.1.17). Catalysed by enoyl-CoA hydratase: FVRRES_06180, FVRRES_10777.
(23) (S)-Hydroxyhexanoyl-CoA <=> 3-Oxohexanoyl-CoA. (S)-Hydroxyhexanoyl-CoA + NAD+ <=> 3-Oxohexanoyl-CoA + NADH + H+ (R04748, EC 1.1.1.35). Catalysed by 3-hydroxyacyl-CoA dehydrogenase: FVRRES_00084.
(24) 3-Oxohexanoyl-CoA <=> Butanoyl-CoA + Acetyl-CoA. Acetyl-CoA + Butanoyl-CoA <=> CoA + 3-Oxohexanoyl-CoA (R01177, EC 2.3.1.16, 2.3.1.9). Catalysed by acetyl-CoA C-acetyltransferase: FVRRES_09208, FVRRES_13446; acetyl-CoA acyltransferase 1: FVRRES_04862, FVRRES_07321, FVRRES_13234.
(25) Butanoyl-CoA => Crotonoyl-CoA. Butanoyl-CoA + FAD <=> FADH2 + Crotonoyl-CoA (R01175, EC 1.3.3.6, 1.3.8.7). Catalysed by acyl-CoA oxidase: FVRRES_02690; acyl-CoA dehydrogenase: FVRRES_09151, FVRRES_10335; short-chain 2-methylacyl-CoA dehydrogenase: FVRRES_13056.
(26) Crotonoyl-CoA <=> (S)-3-Hydroxybutanoyl-CoA. (S)-3-Hydroxybutanoyl-CoA <=> Crotonoyl-CoA + H2O (R03026, EC 4.2.1.17). Catalysed by enoyl-CoA hydratase: FVRRES_06180, FVRRES_10777.
(27) (S)-3-Hydroxybutanoyl-CoA <=> Acetoacetyl-CoA. (S)-3-Hydroxybutanoyl-CoA + NAD+ <=> Acetoacetyl-CoA + NADH + H+ (R01975, EC 1.1.1.35). Catalysed by 3-hydroxyacyl-CoA dehydrogenase: FVRRES_00084.
(28) Acetoacetyl-CoA <=> Acetyl-CoA. 2 Acetyl-CoA <=> CoA + Acetoacetyl-CoA (R00238, EC 2.3.1.16, 2.3.1.9). Catalysed by acetyl-CoA C-acetyltransferase: FVRRES_09208, FVRRES_13446; acetyl-CoA acyltransferase 1: FVRRES_04862, FVRRES_07321, FVRRES_13234.

[Further reactions]
- Hexadecanoic acid <=> Palmitoyl-CoA. ATP + Hexadecanoic acid + CoA <=> AMP + Palmitoyl-CoA + Diphosphate (R01280, EC 6.2.1.3). Catalysed by long-chain-fatty-acid---CoA ligase: FVRRES_01731, FVRRES_05160, FVRRES_06309.
- Glutaryl-CoA => Crotonoyl-CoA. Glutaryl-CoA + FAD <=> FADH2 + Crotonoyl-CoA + CO2 (R02487, EC 1.3.8.6). Catalysed by glutaryl-CoA dehydrogenase: FVRRES_04448, FVRRES_10167.
- cis,cis-3,6-Dodecadienoyl-CoA <=> trans,cis-Lauro-2,6-dienoyl-CoA (R04756, EC 5.3.3.8). Catalysed by Delta3-Delta2-enoyl-CoA isomerase: FVRRES_08535, FVRRES_11133.
- Primary alcohol <=> Aldehyde. Primary alcohol + NAD+ <=> Aldehyde + NADH + H+ (R00623, EC 1.1.1.1). Catalysed by S-(hydroxymethyl)glutathione dehydrogenase / alcohol dehydrogenase: FVRRES_03640; alcohol dehydrogenase, propanol-preferring: FVRRES_02410, FVRRES_02694, FVRRES_04472, FVRRES_04617, FVRRES_10226, FVRRES_10794, FVRRES_10965.
- Aldehyde <=> Fatty acid. Aldehyde + NAD+ + H2O <=> Fatty acid + NADH + H+ (R00631, EC 1.2.1.3). Catalysed by aldehyde dehydrogenase (NAD+): FVRRES_00246, FVRRES_01236, FVRRES_02546, FVRRES_02674, FVRRES_02701, FVRRES_02797, FVRRES_07258, FVRRES_09395, FVRRES_10385.
- Fatty acid => alpha-Hydroxy fatty acid. [Reduced NADPH---hemoprotein reductase] + Fatty acid + Oxygen <=> alpha-Hydroxy fatty acid + [Oxidized NADPH---hemoprotein reductase] + H2O (R04121, EC 1.14.14.1). Catalysed by cytochrome P450 / NADPH-cytochrome P450 reductase: FVRRES_02342, FVRRES_12431, FVRRES_13935.

This pathway is Fatty acid degradation - Fusarium venenatum.
KEGG pathway fvn00071
Class: Metabolism > Lipid metabolism

[Modules complete in this genome]
- beta-Oxidation, acyl-CoA synthesis (M00086)
- beta-Oxidation (M00087)
